EMBL GEMs Thalassotalea crassostreae LPB0090: Xylan Metabolism
Organism: Thalassotalea crassostreae LPB0090
4 reactions and 3 genes.
The model file names no subsystems; reactions are grouped by the subsystem or pathway that their identifiers have in BiGG, VMH, KEGG or MetaCyc, so a group may be only a fragment of its pathway.

reaction | equation | compartment | EC | gene rule | PMID
XYL2e: Xylanase (endo-acting) (extracellular) | H2O + Xylan (12 backbone units, 3 glcur side chain) => Xylan (4 backbone units, 1 glcur side chain) + Xylan (8 backbone units, 2 glcur side chain) | extracellular space | - | WP_068544470.1 | -
XYLe: Xylanase (endo-acting) (extracellular) | H2O + Xylan (8 backbone units, 2 glcur side chain) => 2 Xylan (4 backbone units, 1 glcur side chain) | extracellular space | - | WP_068544470.1 | -
XYLOS2: Exo-xylosidase | 2 H2O + Xylotriose <=> 3 D-Xylose | cytosol | - | WP_068544460.1 or WP_068544469.1 | -
XYLOS3: Exo-xylosidase | H2O + Xylobiose <=> 2 D-Xylose | cytosol | - | WP_068544460.1 or WP_068544469.1 | -

Genes: WP_068544470.1, WP_068544460.1, WP_068544469.1